L-methionine biosynthesis via de novo pathway in Adlercreutzia hattorii

Class: Amino-acid biosynthesis. Proteins placed by automatic annotation (unreviewed entries).

Sub-pathway: L-homoserine from L-aspartate
Step 1 of 3: aspartate kinase (EC 2.7.2.4). Genes: ADCFC_07060 (A0A6F8SIV8)
  L-aspartate + ATP = 4-phospho-L-aspartate + ADP [RHEA:23776]
Step 2 of 3: aspartate-semialdehyde dehydrogenase (EC 1.2.1.11). Genes: asd (ADCFC_07070, A0A6F8SIY7)
  L-aspartate 4-semialdehyde + phosphate + NADP(+) = 4-phospho-L-aspartate + NADPH + H(+) [RHEA:24284]
Step 3 of 3: homoserine dehydrogenase (EC 1.1.1.3). Genes: ADCFC_21270 (A0A6F8SPY8)
  L-homoserine + NAD(+) = L-aspartate 4-semialdehyde + NADH + H(+) [RHEA:15757]
  L-homoserine + NADP(+) = L-aspartate 4-semialdehyde + NADPH + H(+) [RHEA:15761]

Sub-pathway: L-methionine from L-homocysteine (MetH route)
Step 1 of 1: methionine synthase (EC 2.1.1.13). Genes: ADCFC_02720 (A0A6F8SI09)
  (6S)-5-methyl-5,6,7,8-tetrahydrofolate + L-homocysteine = (6S)-5,6,7,8-tetrahydrofolate + L-methionine [RHEA:11172]

Sub-pathway: O-acetyl-L-homoserine from L-homoserine
Step 1 of 1: homoserine O-acetyltransferase (EC 2.3.1.31). Genes: metA (ADCFC_21110, A0A6F8SPB0)
  L-homoserine + acetyl-CoA = O-acetyl-L-homoserine + CoA [RHEA:13701]
